Pathway: One carbon pool by folate - Candidatus Bathyarchaeota archaeon BA2
KEGG pathway barb00670
Organism: Candidatus Bathyarchaeota archaeon BA2 (Prokaryotes > Archaea > Bathyarchaeota > unclassified Bathyarchaeota)
The steps and any description are KEGG's general ones. This genome's genes are matched to them by orthology.
Only part of this genome's gene assignments is listed here.
Class: Metabolism > Metabolism of cofactors and vitamins

[Methionine degradation (module M00035, partly present)]
1. L-Methionine => S-Adenosyl-L-methionine. Orthophosphate + Diphosphate + S-Adenosyl-L-methionine <=> ATP + L-Methionine + H2O (R00177, EC 2.5.1.6). Catalysed by S-adenosylmethionine synthetase: mat (AOA66_0588).
2. S-Adenosyl-L-methionine => S-Adenosyl-L-homocysteine. Reaction R04858.
3. S-Adenosyl-L-homocysteine => L-Homocysteine. S-Adenosyl-L-homocysteine + H2O <=> Adenosine + L-Homocysteine (R00192, EC 3.13.2.1). Catalysed by adenosylhomocysteinase: AOA66_1198.
4. L-Serine + L-Homocysteine => L-Cystathionine. Reaction R01290.

[Further reactions]
* Tetrahydrofolate <=> 5,10-Methylenetetrahydrofolate. 5,10-Methylenetetrahydrofolate + Glycine + H2O <=> Tetrahydrofolate + L-Serine (R00945, EC 2.1.2.1). Catalysed by glycine hydroxymethyltransferase: glyA (AOA66_1268).
* 5,10-Methylenetetrahydrofolate <=> Dihydrofolate. dUMP + 5,10-Methylenetetrahydrofolate <=> Dihydrofolate + dTMP (R02101, EC 2.1.1.45). Catalysed by thymidylate synthase: thyA (AOA66_1427).

[Other genes on the map]
* AOA66_1334: glycine cleavage system H protein [K02437]
